L-serine biosynthesis in Desulfosalsimonas propionicica

Class: Amino-acid biosynthesis. Proteins placed by automatic annotation (unreviewed entries).

Sub-pathway: L-serine from 3-phospho-D-glycerate
Step 1 of 3: phosphoglycerate dehydrogenase (EC 1.1.1.95); 2-oxoglutarate reductase (EC 1.1.1.399). Genes: HNR65_001485 (A0A7W0C8J3), HNR65_003222 (A0A7W0CC01)
  (2R)-3-phosphoglycerate + NAD(+) = 3-phosphooxypyruvate + NADH + H(+) [RHEA:12641]
  (R)-2-hydroxyglutarate + NAD(+) = 2-oxoglutarate + NADH + H(+) [RHEA:49612]
Step 2 of 3: phosphoserine transaminase (EC 2.6.1.52). Genes: serC (HNR65_000092, A0A7W0HJ43)
  O-phospho-L-serine + 2-oxoglutarate = 3-phosphooxypyruvate + L-glutamate [RHEA:14329]
  4-(phosphooxy)-L-threonine + 2-oxoglutarate = (R)-3-hydroxy-2-oxo-4-phosphooxybutanoate + L-glutamate [RHEA:16573]
